A KEGG organism pathway
Organism: Lactobacillus taiwanensis (Prokaryotes > Bacteria > Bacilli > Lactobacillus)
Projected from a reference pathway through KEGG orthologs, so not all of it need apply to this organism.

## Reaction sequence 1
(1) L-Aspartate => 4-Phospho-L-aspartate. ATP + L-Aspartate <=> ADP + 4-Phospho-L-aspartate (R00480, EC 2.7.2.4). Catalysed by aspartate kinase: H1A07_01220.
(2) 4-Phospho-L-aspartate => L-Aspartate 4-semialdehyde. L-Aspartate 4-semialdehyde + Orthophosphate + NADP+ <=> 4-Phospho-L-aspartate + NADPH + H+ (R02291, EC 1.2.1.11). Catalysed by aspartate-semialdehyde dehydrogenase: H1A07_01255.
(3) L-Aspartate 4-semialdehyde => (2S,4S)-4-Hydroxy-2,3,4,5-tetrahydrodipicolinate. L-Aspartate 4-semialdehyde + Pyruvate <=> (2S,4S)-4-Hydroxy-2,3,4,5-tetrahydrodipicolinate + H2O (R10147, EC 4.3.3.7). Catalysed by 4-hydroxy-tetrahydrodipicolinate synthase: dapA (H1A07_01240).
(4) (2S,4S)-4-Hydroxy-2,3,4,5-tetrahydrodipicolinate => 2,3,4,5-Tetrahydrodipicolinate. 2,3,4,5-Tetrahydrodipicolinate + NAD+ + H2O <=> (2S,4S)-4-Hydroxy-2,3,4,5-tetrahydrodipicolinate + NADH + H+ (R04198, EC 1.17.1.8). Catalysed by 4-hydroxy-tetrahydrodipicolinate reductase: H1A07_01245. Alternatively: 2,3,4,5-Tetrahydrodipicolinate + NADP+ + H2O <=> (2S,4S)-4-Hydroxy-2,3,4,5-tetrahydrodipicolinate + NADPH + H+ (R04199, EC 1.17.1.8). Catalysed by 4-hydroxy-tetrahydrodipicolinate reductase: H1A07_01245.
(5) 2,3,4,5-Tetrahydrodipicolinate => N-Acetyl-L-2-amino-6-oxopimelate. 2,3,4,5-Tetrahydrodipicolinate + Acetyl-CoA + H2O <=> N-Acetyl-L-2-amino-6-oxopimelate + CoA (R04364, EC 2.3.1.89). Catalysed by tetrahydrodipicolinate N-acetyltransferase: dapD (H1A07_01230).
(6) N-Acetyl-L-2-amino-6-oxopimelate => N6-Acetyl-LL-2,6-diaminoheptanedioate. N6-Acetyl-LL-2,6-diaminoheptanedioate + 2-Oxoglutarate <=> N-Acetyl-L-2-amino-6-oxopimelate + L-Glutamate (R04467, EC 2.6.1.-). Catalysed by aminotransferase: H1A07_01250, H1A07_03975.
(7) N6-Acetyl-LL-2,6-diaminoheptanedioate <=> LL-2,6-Diaminoheptanedioate. N6-Acetyl-LL-2,6-diaminoheptanedioate + H2O <=> Acetate + LL-2,6-Diaminoheptanedioate (R02733, EC 3.5.1.47). Catalysed by N-acetyldiaminopimelate deacetylase: H1A07_01235.
(8) LL-2,6-Diaminoheptanedioate <=> meso-2,6-Diaminoheptanedioate (R02735, EC 5.1.1.7). Catalysed by diaminopimelate epimerase: H1A07_01215.
(9) meso-2,6-Diaminoheptanedioate => L-Lysine. meso-2,6-Diaminoheptanedioate <=> L-Lysine + CO2 (R00451, EC 4.1.1.20). Catalysed by diaminopimelate decarboxylase: lysA (H1A07_01225).

## Further reactions
  meso-2,6-Diaminoheptanedioate => UDP-N-acetylmuramoyl-L-alanyl-gamma-D-glutamyl-meso-2,6-diaminopimelate. ATP + UDP-N-acetylmuramoyl-L-alanyl-D-glutamate + meso-2,6-Diaminoheptanedioate <=> ADP + Orthophosphate + UDP-N-acetylmuramoyl-L-alanyl-gamma-D-glutamyl-meso-2,6-diaminopimelate (R02788, EC 6.3.2.13). Catalysed by UDP-N-acetylmuramoyl-L-alanyl-D-glutamate--2,6-diaminopimelate ligase: H1A07_08420.
  UDP-N-acetylmuramoyl-L-alanyl-gamma-D-glutamyl-meso-2,6-diaminopimelate => UDP-N-acetylmuramoyl-L-alanyl-D-glutamyl-6-carboxy-L-lysyl-D-alanyl-D-alanine. ATP + UDP-N-acetylmuramoyl-L-alanyl-gamma-D-glutamyl-meso-2,6-diaminopimelate + D-Alanyl-D-alanine <=> ADP + Orthophosphate + UDP-N-acetylmuramoyl-L-alanyl-D-glutamyl-6-carboxy-L-lysyl-D-alanyl-D-alanine (R04617, EC 6.3.2.10). Catalysed by UDP-N-acetylmuramoyl-tripeptide--D-alanyl-D-alanine ligase: H1A07_01430.

The pathway described above: Lysine biosynthesis - Lactobacillus taiwanensis
KEGG pathway lta00300
Class: Metabolism > Amino acid metabolism

## Modules complete in this genome
  Lysine biosynthesis, acetyl-DAP pathway, aspartate => lysine (M00525)
